MapMan bin: Cell cycle organisation > cytokinesis > cell-plate formation > SNARE cell-plate vesicle fusion complex > Qb-SNARE component NPSN11
Species: Musa acuminata
Database: MapMan bin assignment (PLAZA 5.0)
Identifier: 13.4.2.3.2
Parent bin: Cell cycle organisation > cytokinesis > cell-plate formation > SNARE cell-plate vesicle fusion complex

Genes assigned to this bin (2):
- Ma10_g08630
- Ma11_g06830
